One subsystem of EMBL GEMs Pseudomonas formosensis JCM 18415, a genome-scale metabolic model of Pseudomonas formosensis JCM 18415: 13 reactions and 17 genes.
The model file names no subsystems; reactions are grouped by the subsystem or pathway that their identifiers have in BiGG, VMH, KEGG or MetaCyc, so a group may be only a fragment of its pathway.

1. Oxoglutarate dehydrogenase (dihydrolipoamide S-succinyltransferase), EC 2.3.1.61
   CoA + S Succinyldihydrolipoamide => Succinyl-CoA + Dihydrolipoamide  (cytosol)
   Genes: WP_090538475.1

2. Succinyl-CoA synthetase (ADP-forming), EC 6.2.1.5
   ATP + CoA + Succinate <=> ADP + Phosphate + Succinyl-CoA  (cytosol)
   Genes: WP_090538477.1 and WP_090538478.1

3. Fumarase, EC 4.2.1.2
   Fumarate + H2O <=> L-Malate  (cytosol)
   Genes: WP_090537656.1 or WP_090538412.1

4. Malate dehydrogenase, EC 1.1.1.37
   L-Malate + NAD+ <=> H+ + NADH + Oxaloacetate  (cytosol)
   Genes: WP_090538846.1

5. Citrate synthase, EC 2.3.3.3
   Acetyl-CoA + H2O + Oxaloacetate => Citrate + CoA + H+  (cytosol)
   Genes: WP_090538469.1

6. Aconitase, EC 4.2.1.3
   Citrate <=> Isocitrate  (cytosol)
   Genes: WP_090537276.1 or WP_090538699.1

7. Aconitase (half-reaction B, Isocitrate hydro-lyase), EC 4.2.1.3
   Cis-Aconitate + H2O <=> Isocitrate  (cytosol)
   Genes: WP_090537276.1 or WP_090538699.1

8. Isocitrate dehydrogenase (NADP), EC 1.1.1.42
   Isocitrate + NADP+ <=> 2-Oxoglutarate + CO2 + NADPH  (cytosol)
   Genes: WP_090539999.1

9. 2-Oxogluterate dehydrogenase, EC 2.3.1.61
   2-Oxoglutarate + CoA + NAD+ => CO2 + NADH + Succinyl-CoA  (cytosol)
   Genes: WP_090538474.1 and WP_090538475.1 and WP_090538476.1

10. Aconitase (half-reaction A, Citrate hydro-lyase), EC 4.2.1.3
   Citrate <=> Cis-Aconitate + H2O  (cytosol)
   Genes: WP_090537276.1 or WP_090538699.1

11. Malate dehydrogenase (ubiquinone 8 as acceptor)
   L-Malate + Ubiquinone-8 => Oxaloacetate + Ubiquinol-8  (cytosol)
   Genes: WP_090538390.1

12. Malate dehydrogenase (menaquinone 8 as acceptor)
   L-Malate + Menaquinone 8 => Menaquinol 8 + Oxaloacetate  (cytosol)
   Genes: WP_090538390.1

13. Succinate dehydrogenase, EC 1.3.5.1
   FADH2 + Fumarate => FAD + Succinate  (cytosol)
   Genes: WP_090538470.1 and WP_090538471.1 and WP_090538472.1 and WP_090538473.1

Subsystem: Citric Acid Cycle